myo-inositol biosynthesis

Organism: Salvia miltiorrhiza Bunge
Source: RedsageCyc enzyme list, placed on PMN pathways by enzyme name (computationally predicted pathway/genome database)

Identifier: PWY-2301
Pathway class: Cyclitol Biosynthesis
Evidence in the reference record: computational

Summary (from the reference record of this pathway):
Inositol is the generic name for 1,2,3,4,5,6-cyclohexanehexol. Epimerization of the six hydroxyl groups results in nine stereoisomers. myo-Inositol is the physiologically most common tereoisomer and is abundantly (but not universally) distributed throughout much of the biological system. myo-Inositol is an essential polyol in eukaryotes, where its phospholipid derivative phosphatidylinositol (PI) is an important constituent of phospholipid membranes. PI is also cleaved by phospholipase C to generate inositol phosphate (IP) and diacyglycerol, both of which are central cell signalling molecules. In prokaryotes inositol is not as widely spread as in eukaryotes. While it is commonly found in archaebacteria, where its derivatives serve an important role in osmotic protection at high temperatures [PMID 12220406], it is absent (or present in very low amounts) from most eubacteria, with the exception of the Actinomycetales group, which includes the streptomycetes, corynebacteria and mycobacteria. In these organisms a phosphorylated inositol is an intermediate in the synthesis of a major thiol called mycothiol [PMID 11544359]. Mycothiol is important in maintaining the redox balance in the cell, in protection from oxidative stress, and in cysteine storage. In addition, the corynebacteria and mycobacteria produce several cell wall lipoglycans from PI. In these compounds the lipid moieties which are attached to the PI act as anchors in the cell envelope. PI-containing molecules have been shown to be essential for growth of the fast-growing species Mycobacterium smegmatis, as mutants lacking PI synthase are not viable [PMID 10889206]. In most other eubacteria inositol compounds (small soluble molecules or lipids) are undetected or represent very minor components. Earlier work found that various strains of Escherichia coli, Salmonella enterica enterica serovar Typhimurium and Pseudomonas sp. did not contain any PI [PMID 4552305, 844323]. Later work discovered readily measurable amounts of PI and PI synthase in Pseudomonas syringae, Pantoea agglomerans, and Ice+ strains of Escherichia coli (these are strains that promote ice-nucleation) [PMID 1848220]. However, phosphatidylinositol in these Escherichia coli strains represents less than 0.01% of total phospholipid in the cells [PMID 1848220]. In all myo-inositol-producing organisms studied to date myo-inositol is produced via dephosphorylation of L-myo-inositol 1-phosphate, which is generated from glucose 6-phosphate in a rate-limiting step by L-myo-inositol 1-phosphate synthase (MIPS).

Reaction steps:
1. D-glucopyranose 6-phosphate => 1D-myo-inositol 3-monophosphate (EC 5.5.1.4; MYO-INOSITOL-1-PHOSPHATE-SYNTHASE-RXN)
   enzyme: inositol-3-phosphate synthase, encoded by SMIL_00029628, SMIL_00029273, SMIL_00008346
2. 1D-myo-inositol 3-monophosphate + H2O => myo-inositol + phosphate (EC 3.1.3.25; MYO-INOSITOL-1OR-4-MONOPHOSPHATASE-RXN)
   no enzyme is linked to this step in the database

Genes (3): SMIL_00029628, SMIL_00029273, SMIL_00008346
